Organism: Pseudideonella sakaiensis. Proteins placed by automatic annotation (unreviewed entries).

Other members. Genes: ISF6_1458 (A0A0K8P0J3)

Pathway: siroheme biosynthesis (porphyrin-containing compound metabolism) in Pseudideonella sakaiensis.
